Organism: Mus musculus (translated from human by orthology)

Regulation collected from pathway and interaction resources:
1. Atm (Serine-protein kinase ATM) acts on [this gene product] [SPIKE; PMID 17525332]
2. Ar (Androgen receptor) regulates transcription of [this gene product] [HTRIdb; PMID 20610535]
3. E2f4 (Transcription factor E2F4) regulates transcription of [this gene product] [HTRIdb; PMID 17531812]
4. Foxp3 (Forkhead box protein P3) regulates transcription of [this gene product] [HTRIdb; PMID 20554955]
5. Binding partners, no direction known: Vapa [ELM, HINT; PMID 15212954, 17804640, 26496610, 33961781, 35271311]; Vapb [ELM, HINT; PMID 15212954, 17804640, 23736259, 33961781, 35271311]

Target: Osbpl6
Identifier: F8WIZ7